L-cysteine biosynthesis in Flagellimonas aquimarina

Class: Amino-acid biosynthesis. Proteins placed by automatic annotation (unreviewed entries).

Sub-pathway: L-cysteine from L-serine
Step 2 of 2: cysteine synthase (EC 2.5.1.47). Genes: cysM (DKG77_12085, A0A316LFT5)
  O-acetyl-L-serine + hydrogen sulfide = L-cysteine + acetate [RHEA:14829]
